RNA processing > RNA chaperone activities > RNA chaperone (CSP)
Davidia involucrata, MapMan bin assignment (PLAZA 5.0)

Identifier: 16.7.1
Parent bin: RNA processing > RNA chaperone activities

Genes assigned to this bin (5):
Dinv41961, Dinv27355, Dinv40094, Dinv04947, Dinv33640
